Transport of Mature mRNA derived from an Intron-Containing Transcript

Organism: Xenopus tropicalis
Source: Reactome R-XTR-159236; GO: mRNA export from nucleus (GO:0006406)

Inferred computationally, by protein orthology, from the curated human pathway; names of forms and residue numbers follow that pathway's proteins.

Parent pathway: Transport of Mature Transcript to Cytoplasm

Steps:

Reaction 1: Transport of the export-competent mRNP complex through the NPC
Reaction: NPC:NXF1,2:NXT1:EJC:CBC:mRNA [nucleoplasm] -> NPC:NXF1:NXT1:EJC:CBC:mRNA [cytosol]
Positive regulators: GLE1 [nucleoplasm] | Nuclear Pore Complex (NPC) [nuclear envelope]
Where:
  NPC:NXF1,2:NXT1:EJC:CBC:mRNA = complex of Cap Binding Complex (CBC), Ghost homologue of POLDIP3, NXF1,2:NXT1, EJC, Nuclear Pore Complex (NPC), 3'-polyadenylated, capped pre-mRNA
  Cap Binding Complex (CBC) = complex of NCBP1, NCBP2
  NXF1,2:NXT1 = complex of nxt2, Ghost homologue of NXF1,2
  EJC = complex of Ghost homologue of RNPS1, UPF3B, Core EJC, ALYREF, Ghost homologue of SRRM1
  Core EJC = complex of Magoh-Y14 complex, CASC3, EIF4A3(1-411)
  Magoh-Y14 complex = complex of Ghost homologue of MAGOH,MAGOHB, RBM8A
  Nuclear Pore Complex (NPC) = complex of 16 SEH1L-2, 8 NUP98-4, 16 NUP188, 32 NDC1, 32 Nup93 complex, 8 AAAS(1-546), 32 NUP88, 8 NUP153, 16 Ghost homologue of POM121, 32 Nup107-160 complex, 32 Nup62 Complex, 16 nup42, 16 TPR, 8 RANBP2, 16 Ghost homologue of NUP210, 8 NUP214, 48 RAE1, 32 NUP50
  Nup93 complex = complex of NUP35, NUP205, NUP155, NUP93
  Nup107-160 complex = complex of NUP37, NUP43, NUP85, SEC13, NUP98-5, Ghost homologue of NUP160, NUP133, SEH1L-1, NUP107
  Nup62 Complex = complex of NUP62, NUP54, NUP58-1
  NPC:NXF1:NXT1:EJC:CBC:mRNA = complex of Ghost homologue of mRNA, Cap Binding Complex (CBC), Ghost homologue of POLDIP3, EJC, Nuclear Pore Complex (NPC), NXF1,2:NXT1
Evidence (PubMed): 16314397, 11579093, 10228171, 9618489, 10323864, 11739738, 11259602, 9660949, 11259411

Participating genes (35): aaas, alyref, casc3, eif4a3, gle1, ncbp1, ncbp2, ndc1, nup107, nup133, nup153, nup155, nup188, nup205, nup214, nup35, nup37, nup42, nup43, nup50, nup54, nup58, nup62, nup85, nup88, nup93, nup98, nxt2, rae1, ranbp2, rbm8a, sec13, seh1l, tpr, upf3b